Galactose metabolism in Modestobacter marinus
Subsystem of Path2Models BMID000000142267, a genome-scale metabolic model of Modestobacter marinus. It holds 13 reactions and 16 genes.
The model assigns no subsystems; reactions are grouped by the KEGG pathway of their KEGG reaction, so a group may be only a fragment of its pathway. Arrows are two-way because the pipeline did not curate directions.

- alpha-D-glucose 6-phosphate(2-) ⇌ alpha-D-glucose 1-phosphate(2-) in the intracellular. alpha-D-Glucose 1-phosphate 1,6-phosphomutase (EC 5.4.2.10, 5.4.2.2, 5.4.2.5, 5.4.2.6, 5.4.2.8), encoded by MODMU_5540.
- H(+) + diphosphate(3-) + UDP-D-glucose(2-) ⇌ H(+) + UTP (3-) + alpha-D-glucose 1-phosphate(2-) in the intracellular. UTP:alpha-D-glucose-1-phosphate uridylyltransferase (EC 2.7.7.9), encoded by MODMU_0932.
- alpha-D-galactose 1-phosphate(2-) + UDP-D-glucose(2-) ⇌ alpha-D-glucose 1-phosphate(2-) + UDP-alpha-D-galactose in the intracellular. UDP-glucose:alpha-D-galactose-1-phosphate uridylyltransferase (EC 2.7.7.12), encoded by MODMU_4616.
- UDP-D-glucose(2-) ⇌ UDP-alpha-D-galactose in the intracellular. UDP-glucose 4-epimerase (EC 5.1.3.2), encoded by MODMU_0869 or MODMU_1160 or MODMU_4820 or MODMU_5003.
- H(+) + diphosphate(3-) + UDP-alpha-D-galactose ⇌ H(+) + UTP (3-) + alpha-D-galactose 1-phosphate(2-) in the intracellular. UTP:alpha-D-galactose-1-phosphate uridylyltransferase (EC 2.7.7.10), encoded by MODMU_4616.
- H(+) + alpha-D-galactose 1-phosphate(2-) + ADP ⇌ ATP + D-galactopyranose in the intracellular. ATP:D-galactose 1-phosphotransferase (EC 2.7.1.6), encoded by MODMU_4615.
- 2 H(+) + D-tagatose 1,6-bisphosphate + UDP ⇌ UTP (3-) + D-tagatofuranose 6-phosphate(2-) in the intracellular. UTP:D-Tagatose 6-phosphate 1-phosphotransferase (EC 2.7.1.11), encoded by MODMU_0037 or MODMU_3509.
- H(+) + D-tagatose 1,6-bisphosphate + ADP ⇌ ATP + D-tagatofuranose 6-phosphate(2-) in the intracellular. ATP:D-tagatose-6-phosphate 1-phosphotransferase (EC 2.7.1.11, 2.7.1.144, 2.7.1.145, 2.7.1.56), encoded by MODMU_0037 or MODMU_3509.
- 2 H(+) + D-tagatose 1,6-bisphosphate + CDP ⇌ CTP(3-) + D-tagatofuranose 6-phosphate(2-) in the intracellular. CTP:D-Tagatose 6-phosphate 1-phosphotransferase (EC 2.7.1.11), encoded by MODMU_0037 or MODMU_3509.
- 2 H(+) + D-tagatose 1,6-bisphosphate + IDP ⇌ ITP(3-) + D-tagatofuranose 6-phosphate(2-) in the intracellular. ITP:D-Tagatose 6-phosphate 1-phosphotransferase (EC 2.7.1.11), encoded by MODMU_0037 or MODMU_3509.
- H(+) + alpha-D-glucose 6-phosphate(2-) + ADP ⇌ ATP + alpha-D-glucose in the intracellular. ATP:alpha-D-glucose 6-phosphotransferase (EC 2.7.1.1, 2.7.1.2), encoded by MODMU_3516 or MODMU_3932.
- H2O + alpha-D-glucose 6-phosphate(2-) ⇌ phosphate + alpha-D-glucose in the intracellular. alpha-D-Glucose 6-phosphate phosphohydrolase (EC 3.1.3.9), encoded by MODMU_3516 or MODMU_3932.
- sucrose + H2O ⇌ beta-D-fructofuranose + D-glucopyranose in the intracellular. sucrose glucohydrolase (EC 3.2.1.10, 3.2.1.20, 3.2.1.26, 3.2.1.48), encoded by MODMU_1543 or MODMU_1807 or MODMU_2405 or MODMU_5501.